(S)-allantoin degradation in Anopheles gambiae

Class: Nitrogen metabolism. Proteins placed by automatic annotation (unreviewed entries).

Sub-pathway: allantoate from (S)-allantoin
Step 1 of 1: allantoinase (EC 3.5.2.5). Genes: 1272022 (Q7QF02)
  (S)-allantoin + H2O = allantoate + H(+) [RHEA:17029]
